Protoporphyrin-IX biosynthesis in Mesorhizobium muleiense

Class: Porphyrin-containing compound metabolism. Proteins placed by automatic annotation (unreviewed entries).

Sub-pathway: 5-aminolevulinate from glycine
Step 1 of 1: 5-aminolevulinate synthase (EC 2.3.1.37). Genes: SAMN05428953_102494 (A0A1G8M9F5), SAMN05428953_13125 (A0A1G9IQ23)
  succinyl-CoA + glycine + H(+) = 5-aminolevulinate + CO2 + CoA [RHEA:12921]

Sub-pathway: coproporphyrinogen-III from 5-aminolevulinate
Step 1 of 4: porphobilinogen synthase (EC 4.2.1.24). Genes: SAMN05428953_102628 (A0A1G8MNX4)
  2 5-aminolevulinate = porphobilinogen + 2 H2O + H(+) [RHEA:24064]
Step 2 of 4: hydroxymethylbilane synthase (EC 2.5.1.61). Genes: hemC (SAMN05428953_103305, A0A1G8PJB0)
  4 porphobilinogen + H2O = hydroxymethylbilane + 4 NH4(+) [RHEA:13185]
Step 3 of 4: uroporphyrinogen-III synthase (EC 4.2.1.75). Genes: SAMN05428953_103306 (A0A1G8PKB6)
  hydroxymethylbilane = uroporphyrinogen III + H2O [RHEA:18965]
Step 4 of 4: uroporphyrinogen decarboxylase (EC 4.1.1.37). Genes: hemE (SAMN05428953_103152, A0A1G8P3P3)
  uroporphyrinogen III + 4 H(+) = coproporphyrinogen III + 4 CO2 [RHEA:19865]

Sub-pathway: protoporphyrinogen-IX from coproporphyrinogen-III (AdoMet route)
Step 1 of 1: coproporphyrinogen dehydrogenase (EC 1.3.98.3). Genes: SAMN05428953_11152 (A0A1G8YQK4)
  coproporphyrinogen III + 2 S-adenosyl-L-methionine = protoporphyrinogen IX + 2 5'-deoxyadenosine + 2 L-methionine + 2 CO2 [RHEA:15425]

Sub-pathway: protoporphyrin-IX from protoporphyrinogen-IX
Step 1 of 1. Genes: SAMN05428953_103153 (A0A1G8P3R4)
  protoporphyrinogen IX + 3 A = protoporphyrin IX + 3 AH2 [RHEA:62000]
